Myo-inositol degradation into acetyl-CoA in Schaedlerella arabinosiphila

Class: Polyol metabolism. Proteins placed by automatic annotation (unreviewed entries).

Sub-pathway: acetyl-CoA from myo-inositol
Step 2 of 7: myo-inosose-2 dehydratase (EC 4.2.1.44). Genes: iolE (EBB54_22535, A0A3R8L2U6)
  scyllo-inosose = 3D-3,5/4-trihydroxycyclohexane-1,2-dione + H2O [RHEA:14065]
